Glycolysis / Gluconeogenesis - Peromyscus maniculatus bairdii (prairie deer mouse)
KEGG pathway pmav00010
Organism: Peromyscus maniculatus bairdii (prairie deer mouse) (Eukaryotes > Animals > Mammals > Rodents)
Genes are placed on KEGG's reference pathway by orthology. The organism may not use every step.
Only part of this genome's gene assignments is listed here.
Class: Metabolism > Carbohydrate metabolism

Glycolysis is the process of converting glucose into pyruvate and generating small amounts of ATP (energy) and NADH (reducing power). It is a central pathway that produces important precursor metabolites: six-carbon compounds of glucose-6P and fructose-6P and three-carbon compounds of glycerone-P, glyceraldehyde-3P, glycerate-3P, phosphoenolpyruvate, and pyruvate. Acetyl-CoA, another important precursor metabolite, is produced by oxidative decarboxylation of pyruvate. When the enzyme genes of this pathway are examined in completely sequenced genomes, the reaction steps of three-carbon compounds from glycerone-P to pyruvate form a conserved core module, which is found in almost all organisms and which sometimes contains operon structures in bacterial genomes. Gluconeogenesis is a synthesis pathway of glucose from noncarbohydrate precursors. It is essentially a reversal of glycolysis with minor variations of alternative paths.

## Glycolysis (Embden-Meyerhof pathway), glucose => pyruvate (module M00001, complete in this genome)
1) alpha-D-Glucose => alpha-D-Glucose 6-phosphate. ATP + alpha-D-Glucose <=> ADP + alpha-D-Glucose 6-phosphate (R01786, EC 2.7.1.1, 2.7.1.2). Catalysed by hexokinase: Hk2 (102903083), Hk3 (102912748), Hk1 (102925020), Hkdc1 (102925749); glucokinase: Gck (102926975). Alternatively: alpha-D-Glucose + ADP <=> alpha-D-Glucose 6-phosphate + AMP (R09085, EC 2.7.1.147). Catalysed by ADP-dependent glucokinase: Adpgk (102924694).
2) alpha-D-Glucose 6-phosphate <=> D-Fructose 6-phosphate (R13199, EC 5.3.1.9). Catalysed by glucose-6-phosphate isomerase: Gpi (102917161).
3) D-Fructose 6-phosphate => D-Fructose 1,6-bisphosphate. ATP + D-Fructose 6-phosphate <=> ADP + D-Fructose 1,6-bisphosphate (R00756, EC 2.7.1.11). Catalysed by 6-phosphofructokinase 1: Pfkm (102906169), Pfkl (102917057), Pfkp (102917266).
4) D-Fructose 1,6-bisphosphate <=> Glycerone phosphate + D-Glyceraldehyde 3-phosphate (R01068, EC 4.1.2.13). Catalysed by fructose-bisphosphate aldolase, class I: Aldoc (102904425), Aldob (102912635), Aldoa (102922670).
5) Glycerone phosphate <=> D-Glyceraldehyde 3-phosphate. D-Glyceraldehyde 3-phosphate <=> Glycerone phosphate (R01015, EC 5.3.1.1). Catalysed by triosephosphate isomerase (TIM): Tpi1 (102924584).
6) D-Glyceraldehyde 3-phosphate <=> 3-Phospho-D-glyceroyl phosphate. D-Glyceraldehyde 3-phosphate + Orthophosphate + NAD+ <=> 3-Phospho-D-glyceroyl phosphate + NADH + H+ (R01061, EC 1.2.1.12). Catalysed by glyceraldehyde 3-phosphate dehydrogenase (phosphorylating): 102904208, Gapdh (102905215); glyceraldehyde-3-phosphate dehydrogenase (phosphorylating), spermatogenic: Gapdhs (102925083).
7) 3-Phospho-D-glyceroyl phosphate <=> 3-Phospho-D-glycerate. ATP + 3-Phospho-D-glycerate <=> ADP + 3-Phospho-D-glyceroyl phosphate (R01512, EC 2.7.2.3). Catalysed by phosphoglycerate kinase: Pgk1 (102903975), 121826328.
8) 3-Phospho-D-glycerate <=> 2-Phospho-D-glycerate. 2-Phospho-D-glycerate <=> 3-Phospho-D-glycerate (R01518, EC 5.4.2.11). Catalysed by 2,3-bisphosphoglycerate-dependent phosphoglycerate mutase: Pgam1 (102915716), Pgam2 (102925444); bisphosphoglycerate/phosphoglycerate mutase: Bpgm (102915612).
9) 2-Phospho-D-glycerate <=> Phosphoenolpyruvate. 2-Phospho-D-glycerate <=> Phosphoenolpyruvate + H2O (R00658, EC 4.2.1.11). Catalysed by enolase 1/2/3: Eno3 (102907500), Eno2 (102923255); enolase 4: Eno4 (102918561).
10) Phosphoenolpyruvate => Pyruvate. ATP + Pyruvate <=> ADP + Phosphoenolpyruvate (R00200, EC 2.7.1.40). Catalysed by pyruvate kinase: Pkm (102920583); pyruvate kinase isozymes R/L: Pklr (102922235).

## Gluconeogenesis, oxaloacetate => fructose-6P (module M00003, complete in this genome)
1) Oxaloacetate => Phosphoenolpyruvate. GTP + Oxaloacetate <=> GDP + Phosphoenolpyruvate + CO2 (R00431, EC 4.1.1.32). Catalysed by phosphoenolpyruvate carboxykinase (GTP): Pck1 (102928530). Alternatively: ITP + Oxaloacetate <=> IDP + Phosphoenolpyruvate + CO2 (R00726, EC 4.1.1.32). Catalysed by phosphoenolpyruvate carboxykinase (GTP): Pck1.
2) Phosphoenolpyruvate <=> 2-Phospho-D-glycerate. Reaction R00658 (Eno3, Eno2, Eno4), as in step 9 of module M00001.
3) 2-Phospho-D-glycerate <=> 3-Phospho-D-glycerate. Reaction R01518 (Pgam1, Pgam2, Bpgm), as in step 8 of module M00001.
4) 3-Phospho-D-glycerate <=> 3-Phospho-D-glyceroyl phosphate. Reaction R01512 (Pgk1, 121826328), as in step 7 of module M00001.
5) 3-Phospho-D-glyceroyl phosphate <=> D-Glyceraldehyde 3-phosphate. Reaction R01061 (102904208, Gapdh, Gapdhs), as in step 6 of module M00001.
6) D-Glyceraldehyde 3-phosphate <=> Glycerone phosphate. Reaction R01015 (Tpi1), as in step 5 of module M00001.
7) Glycerone phosphate + D-Glyceraldehyde 3-phosphate <=> D-Fructose 1,6-bisphosphate. Reaction R01068 (Aldoc, Aldob, Aldoa), as in step 4 of module M00001.
8) D-Fructose 1,6-bisphosphate => D-Fructose 6-phosphate. D-Fructose 1,6-bisphosphate + H2O <=> D-Fructose 6-phosphate + Orthophosphate (R00762, EC 3.1.3.11). Catalysed by fructose-1,6-bisphosphatase I: 102925697, Fbp1 (102926013).

## Pyruvate oxidation, pyruvate => acetyl-CoA (module M00307, complete in this genome)
1) Pyruvate + Thiamin diphosphate => 2-(alpha-Hydroxyethyl)thiamine diphosphate. Pyruvate + Thiamin diphosphate <=> 2-(alpha-Hydroxyethyl)thiamine diphosphate + CO2 (R00014, EC 1.2.4.1). Catalysed by pyruvate dehydrogenase E1 component subunit alpha: Pdha2 (102910053), Pdha1 (102928779); pyruvate dehydrogenase E1 component subunit beta: Pdhb (102920787).
2) 2-(alpha-Hydroxyethyl)thiamine diphosphate + Enzyme N6-(lipoyl)lysine <=> [Dihydrolipoyllysine-residue acetyltransferase] S-acetyldihydrolipoyllysine + Thiamin diphosphate (R03270, EC 1.2.4.1). Catalysed by pyruvate dehydrogenase E1 component subunit alpha: Pdha2, Pdha1; pyruvate dehydrogenase E1 component subunit beta: Pdhb.
3) [Dihydrolipoyllysine-residue acetyltransferase] S-acetyldihydrolipoyllysine <=> Acetyl-CoA + Enzyme N6-(dihydrolipoyl)lysine. Acetyl-CoA + Enzyme N6-(dihydrolipoyl)lysine <=> CoA + [Dihydrolipoyllysine-residue acetyltransferase] S-acetyldihydrolipoyllysine (R02569, EC 2.3.1.12). Catalysed by pyruvate dehydrogenase E2 component (dihydrolipoyllysine-residue acetyltransferase): Dlat (102907701).
* Alternative to steps 1-3: Pyruvate => Acetyl-CoA. Pyruvate + CoA + NAD+ <=> Acetyl-CoA + CO2 + NADH + H+ (R00209, EC 1.2.1.104). Catalysed by pyruvate dehydrogenase E1 component subunit alpha: Pdha2, Pdha1; pyruvate dehydrogenase E1 component subunit beta: Pdhb; dihydrolipoyl dehydrogenase: Dld (102917577); pyruvate dehydrogenase E2 component (dihydrolipoyllysine-residue acetyltransferase): Dlat.
4) Enzyme N6-(dihydrolipoyl)lysine <=> Enzyme N6-(lipoyl)lysine. Enzyme N6-(dihydrolipoyl)lysine + NAD+ <=> Enzyme N6-(lipoyl)lysine + NADH + H+ (R07618, EC 1.8.1.4). Catalysed by dihydrolipoyl dehydrogenase: Dld.

## Further reactions
* alpha-D-Glucose <=> beta-D-Glucose (R01602, EC 5.1.3.3). Catalysed by aldose 1-epimerase: Galm (102927450).
* beta-D-Glucose => beta-D-Glucose 6-phosphate. ATP + beta-D-Glucose <=> ADP + beta-D-Glucose 6-phosphate (R01600, EC 2.7.1.1, 2.7.1.2). Catalysed by hexokinase: Hk2, Hk3, Hk1, Hkdc1; glucokinase: Gck.
* beta-D-Glucose <=> beta-D-Glucose 6-phosphate. beta-D-Glucose + ADP <=> beta-D-Glucose 6-phosphate + AMP (R09086, EC 2.7.1.147). Catalysed by ADP-dependent glucokinase: Adpgk.
* alpha-D-Glucose 6-phosphate => alpha-D-Glucose. alpha-D-Glucose 6-phosphate + H2O <=> alpha-D-Glucose + Orthophosphate (R01788, EC 3.1.3.9). Catalysed by glucose-6-phosphatase: G6pc1 (102911647), G6pc2 (102920278), G6pc3 (102928061).
* alpha-D-Glucose 6-phosphate <=> beta-D-Glucose 6-phosphate (R02739, EC 5.3.1.9). Catalysed by glucose-6-phosphate isomerase: Gpi.
* alpha-D-Glucose 6-phosphate <=> beta-D-Fructose 6-phosphate (R02740, EC 5.3.1.9). Catalysed by glucose-6-phosphate isomerase: Gpi.
* 3-Phospho-D-glyceroyl phosphate <=> 2,3-Bisphospho-D-glycerate (R01662, EC 5.4.2.4). Catalysed by bisphosphoglycerate/phosphoglycerate mutase: Bpgm.
* 2,3-Bisphospho-D-glycerate <=> 3-Phospho-D-glycerate. 2,3-Bisphospho-D-glycerate + Protein histidine <=> 3-Phospho-D-glycerate + Protein N(tau)-phospho-L-histidine (R01516, EC 5.4.2.11). Catalysed by bisphosphoglycerate/phosphoglycerate mutase: Bpgm.
* 2,3-Bisphospho-D-glycerate => 2-Phospho-D-glycerate. 2,3-Bisphospho-D-glycerate + H2O <=> 2-Phospho-D-glycerate + Orthophosphate (R09532, EC 3.1.3.80). Catalysed by multiple inositol-polyphosphate phosphatase / 2,3-bisphosphoglycerate 3-phosphatase: Minpp1 (102921517).
* Acetate => Acetyl-CoA. ATP + Acetate + CoA <=> AMP + Diphosphate + Acetyl-CoA (R00235, EC 6.2.1.1). Catalysed by acetyl-CoA synthetase: Acss1 (102907864), Acss2 (102915498).
* Acetaldehyde <=> Acetate. Acetaldehyde + NAD+ + H2O <=> Acetate + NADH + H+ (R00710, EC 1.2.1.3). Catalysed by aldehyde dehydrogenase (NAD+): Aldh3a2 (102908721), Aldh2 (102922105), Aldh1b1 (102924712); aldehyde dehydrogenase family 9 member A1: Aldh9a1 (102913414); aldehyde dehydrogenase family 7 member A1: Aldh7a1 (102923309).
* Ethanol <=> Acetaldehyde. Ethanol + NADP+ <=> Acetaldehyde + NADPH + H+ (R00746, EC 1.1.1.2). Catalysed by alcohol dehydrogenase (NADP+): Akr1a1 (102921661).
* Ethanol <=> Acetaldehyde. Ethanol + NAD+ <=> Acetaldehyde + NADH + H+ (R00754, EC 1.1.1.1). Catalysed by S-(hydroxymethyl)glutathione dehydrogenase / alcohol dehydrogenase: 102917102; alcohol dehydrogenase 1/7: Adh7 (102918311); alcohol dehydrogenase 6: 102917683; alcohol dehydrogenase 4: 102916796.
* D-Glucose 1-phosphate <=> alpha-D-Glucose 6-phosphate (R00959, EC 5.4.2.2). Catalysed by phosphoglucomutase: Pgm1 (102908939); phosphoglucomutase / phosphopentomutase: Pgm2 (102904314).

## Modules complete in this genome
* Glycolysis, core module involving three-carbon compounds (M00002)
* Gluconeogenesis, oxaloacetate => fructose-6P (M00003)
* Glycolysis (Embden-Meyerhof pathway), glucose => pyruvate (M00001)
* Pyruvate oxidation, pyruvate => acetyl-CoA (M00307)
